MapMan bin: Protein homeostasis > ubiquitin-proteasome system > N-degron pathways
Species: Arabidopsis thaliana
Database: MapMan bin assignment (MapMan store resource 532)
Identifier: 19.2.1
Parent bin: Protein homeostasis > ubiquitin-proteasome system
Child terms with annotated genes: Protein homeostasis > ubiquitin-proteasome system > N-degron pathways > Ac/N-degron pathway (5); Protein homeostasis > ubiquitin-proteasome system > N-degron pathways > Arg/N-degron pathway (11); Protein homeostasis > ubiquitin-proteasome system > N-degron pathways > Pro/N-degron pathway (20)

Protein homeostasis > ubiquitin-proteasome system > N-degron pathways > Ac/N-degron pathway (5):
- AT4G32670 (RING/FYVE/PHD zinc finger superfamily protein)
- UBC32 (ubiquitin-conjugating enzyme 32)
- CER9 (RING/U-box superfamily protein)
- UBC33 (ubiquitin-conjugating enzyme 33)
- UBC34 (ubiquitin-conjugating enzyme 34)

Protein homeostasis > ubiquitin-proteasome system > N-degron pathways > Arg/N-degron pathway (11):
AT5G39890 PRT1 AT2G44420 AT5G15120 AT3G58670 ATE2 PRT6 AT2G41760 AT1G18490 ATE1 AT2G42670

Protein homeostasis > ubiquitin-proteasome system > N-degron pathways > Pro/N-degron pathway (20):
AT1G11110 AT1G51350 AT1G61150 AT2G22690 AT2G37680 AT3G55070 AT4G09200 AT4G09250 AT4G09300 AT4G09310 AT4G09340 AT4G37880 AT5G08560 AT5G09630 AT5G43920 RanBPM UBC4 UBC5 UBC6 UBP14
